Organism: Haloferax gibbonsii ATCC 33959. Proteins placed by automatic annotation (unreviewed entries).

Sub-pathway: L-tryptophan from chorismate
Step 1 of 5: anthranilate synthase (EC 4.1.3.27). Genes: trpE (C454_10191, M0HAB8), C454_04067 (M0HIA7)
  chorismate + L-glutamine = anthranilate + pyruvate + L-glutamate + H(+) [RHEA:21732]
Step 2 of 5: anthranilate phosphoribosyltransferase (EC 2.4.2.18). Genes: trpD (C454_10181, M0H870)
  N-(5-phospho-beta-D-ribosyl)anthranilate + diphosphate = 5-phospho-alpha-D-ribose 1-diphosphate + anthranilate [RHEA:11768]
Step 3 of 5: phosphoribosylanthranilate isomerase (EC 5.3.1.24). Genes: trpF (C454_10186, M0H806)
  N-(5-phospho-beta-D-ribosyl)anthranilate = 1-(2-carboxyphenylamino)-1-deoxy-D-ribulose 5-phosphate [RHEA:21540]
Step 4 of 5: indole-3-glycerol-phosphate synthase (EC 4.1.1.48). Genes: trpC (C454_03672, M0HHV0)
  1-(2-carboxyphenylamino)-1-deoxy-D-ribulose 5-phosphate + H(+) = (1S,2R)-1-C-(indol-3-yl)glycerol 3-phosphate + CO2 + H2O [RHEA:23476]
Step 5 of 5: tryptophan synthase (EC 4.2.1.20). Genes: trpA (C454_03662, M0HFS9), trpB (C454_03667, M0HI17)
  (1S,2R)-1-C-(indol-3-yl)glycerol 3-phosphate + L-serine = D-glyceraldehyde 3-phosphate + L-tryptophan + H2O [RHEA:10532]

Not placed at a step:
Member: isochorismate synthase (EC 5.4.4.2). Genes: C454_15340 (M0H260)
  chorismate = isochorismate [RHEA:18985]

Pathway: L-tryptophan biosynthesis (amino-acid biosynthesis) in Haloferax gibbonsii ATCC 33959.
